One subsystem of EMBL GEMs Streptomyces caatingaensis CMAA 1322, a genome-scale metabolic model of Streptomyces caatingaensis CMAA 1322: 16 reactions and 19 genes.
The model file names no subsystems; reactions are grouped by the subsystem or pathway that their identifiers have in BiGG, VMH, KEGG or MetaCyc, so a group may be only a fragment of its pathway.

1. Allantoate amidinohydrolase  reversible, EC 3.5.3.4
   Allantoate + H2O <=> (-)-Ureidoglycolate + Urea  (cytosol)
   Genes: WP_049713877.1 or WP_049714143.1

2. Phosphoribosylpyrophosphate synthetase, EC 2.7.6.1
   ATP + Alpha-D-Ribose 5-phosphate <=> AMP + H+ + 5-Phospho-alpha-D-ribose 1-diphosphate  (cytosol)
   Genes: WP_049713918.1

3. ATP phosphoribosyltransferase, EC 2.4.2.17
   ATP + 5-Phospho-alpha-D-ribose 1-diphosphate => Diphosphate + 1-(5-Phosphoribosyl)-ATP  (cytosol)
   Genes: WP_049718448.1

4. Phosphoribosyl-ATP pyrophosphatase, EC 3.6.1.31
   H2O + 1-(5-Phosphoribosyl)-ATP => H+ + Diphosphate + 1-(5-Phosphoribosyl)-AMP  (cytosol)
   Genes: WP_049718447.1

5. Phosphoribosyl-AMP cyclohydrolase, EC 3.5.4.19
   H2O + 1-(5-Phosphoribosyl)-AMP => 1-(5-Phosphoribosyl)-5-[(5-phosphoribosylamino)methylideneamino]imidazole-4-carboxamide  (cytosol)
   Genes: WP_049715427.1

6. 1-(5-phosphoribosyl)-5-[(5-phosphoribosylamino)methylideneamino)imidazole-4-carboxamide isomerase, EC 5.3.1.16
   1-(5-Phosphoribosyl)-5-[(5-phosphoribosylamino)methylideneamino]imidazole-4-carboxamide <=> 5-[(5-phospho-1-deoxyribulos-1-ylamino)methylideneamino]-1-(5-phosphoribosyl)imidazole-4-carboxamide  (cytosol)
   Genes: WP_049715431.1

7. Imidazole-glycerol-3-phosphate synthase, EC 4.1.3.-
   L-Glutamine + 5-[(5-phospho-1-deoxyribulos-1-ylamino)methylideneamino]-1-(5-phosphoribosyl)imidazole-4-carboxamide => 5-Amino-1-(5-Phospho-D-ribosyl)imidazole-4-carboxamide + D-erythro-1-(Imidazol-4-yl)glycerol 3-phosphate + L-Glutamate + H+  (cytosol)
   Genes: WP_049715429.1

8. Imidazoleglycerol-phosphate dehydratase, EC 4.2.1.19
   D-erythro-1-(Imidazol-4-yl)glycerol 3-phosphate => H2O + 3-(Imidazol-4-yl)-2-oxopropyl phosphate  (cytosol)
   Genes: WP_049715433.1

9. Histidinol-phosphate transaminase, EC 2.6.1.9
   L-Glutamate + 3-(Imidazol-4-yl)-2-oxopropyl phosphate => 2-Oxoglutarate + L-Histidinol phosphate  (cytosol)
   Genes: WP_049715319.1 or WP_049715434.1 or WP_049719024.1

10. Histidinol-phosphatase, EC 3.1.3.15
   H2O + L-Histidinol phosphate => L-Histidinol + Phosphate  (cytosol)
   Genes: WP_049714255.1

11. Histidinol dehydrogenase, EC 1.1.1.23
   H2O + L-Histidinol + 2 Nicotinamide adenine dinucleotide => 3 H+ + L-Histidine + 2 Nicotinamide adenine dinucleotide - reduced  (cytosol)
   Genes: WP_049715435.1

12. Histidase r, EC 4.3.1.3
   L-Histidine => Ammonium + Urocanate  (cytosol)
   Genes: WP_049716667.1 or WP_078871572.1

13. Urocanase, EC 4.2.1.49
   H2O + Urocanate => 4-Imidazolone-5-propanoate  (cytosol)
   Genes: WP_049713878.1

14. Imidazolonepropionase, EC 3.5.2.7
   H2O + 4-Imidazolone-5-propanoate => H+ + N-Formimidoyl-L-glutamate  (cytosol)
   Genes: WP_049713875.1

15. FORGLUIH, EC 3.5.3.13
   2 H+ + H2O + N-Formimidoyl-L-glutamate => Ammonia + N-Formyl-L-glutamate  (cytosol)
   Genes: WP_049713876.1

16. N-Formyl-L-glutamate amidohydrolase, EC 3.5.1.68
   H2O + N-Formyl-L-glutamate => Formate + L-Glutamate + 2 H+  (cytosol)

Subsystem: Histidine metabolism